One subsystem of EMBL GEMs Micromonospora pallida DSM 43817, a genome-scale metabolic model of Micromonospora pallida DSM 43817: 4 reactions and 5 genes.
The model file names no subsystems; reactions are grouped by the subsystem or pathway that their identifiers have in BiGG, VMH, KEGG or MetaCyc, so a group may be only a fragment of its pathway.

reaction | equation | compartment | EC | gene rule | PMID
Glutaminase | L-Glutamine + H2O → L-Glutamate + Ammonium | cytosol | 6.3.5.5 | WP_091641364.1 or WP_091648808.1 | -
Glutamate dehydrogenase  NAD | L-Glutamate + H2O + Nicotinamide adenine dinucleotide → 2-Oxoglutarate + H+ + Nicotinamide adenine dinucleotide - reduced + Ammonium | cytosol | 1.4.1.4 | WP_091651302.1 | -
Glutamate synthase (NADPH) | 2-Oxoglutarate + L-Glutamine + H+ + Nicotinamide adenine dinucleotide phosphate - reduced → 2 L-Glutamate + Nicotinamide adenine dinucleotide phosphate | cytosol | 1.4.1.13 | WP_091638823.1 and WP_091638824.1 | -
Glutaminase | L-Glutamine + H2O → L-Glutamate + Ammonium | periplasm | 6.3.5.5 | WP_091648808.1 | -

Subsystem: Glutamate metabolism